7962 (GEMsforTrophicLevels): Reactions with no subsystem
Organism: Cyprinus carpio
1 reaction.

reaction | equation | compartment | EC | gene rule | PMID
3'-Phosphoadenylyl-sulfate:benzenamine N-sulfotransferase | aniline + PAPS <=> PAP + Benzenamine sulfate | cytosol | 2.8.2.3 | - | -